Fatty acid beta-oxidation in Morganella psychrotolerans

Class: Lipid metabolism. Proteins placed by automatic annotation (unreviewed entries).

Member: long-chain-acyl-CoA dehydrogenase (EC 1.3.8.8); medium-chain acyl-CoA dehydrogenase (EC 1.3.8.7). Genes: fadE (AYY18_07835, A0A1B8HBC8)
  a long-chain 2,3-saturated fatty acyl-CoA + oxidized [electron-transfer flavoprotein] + H(+) = a long-chain (2E)-enoyl-CoA + reduced [electron-transfer flavoprotein] [RHEA:17721]
  a medium-chain 2,3-saturated fatty acyl-CoA + oxidized [electron-transfer flavoprotein] + H(+) = a medium-chain (2E)-enoyl-CoA + reduced [electron-transfer flavoprotein] [RHEA:14477]
Member: 3-hydroxyacyl-CoA dehydrogenase (EC 1.1.1.35). Genes: AYY18_17475 (A0A1B8HRC2), AYY18_01875 (A0A1B8HUG4)
  a (3S)-3-hydroxyacyl-CoA + NAD(+) = a 3-oxoacyl-CoA + NADH + H(+) [RHEA:22432]
